Butanoate metabolism in Spiroplasma diminutum CUAS 1
Subsystem of EMBL GEMs Spiroplasma diminutum CUAS 1, a genome-scale metabolic model of Spiroplasma diminutum CUAS 1. It holds 3 reactions and 1 gene.
The model file names no subsystems; reactions are grouped by the subsystem or pathway that their identifiers have in BiGG, VMH, KEGG or MetaCyc, so a group may be only a fragment of its pathway.

1. Butyrate kinase, EC 2.7.2.7
   ATP + Butyrate (n-C4:0) -> ADP + Butanoyl phosphate  (cytosol)

2. Phosphate butyryltransferase, EC 2.3.1.19
   Butanoyl-CoA + Phosphate <-> CoA + Butanoyl phosphate  (cytosol)
   Genes: WP_020836672.1

3. HCO3 equilibration reaction, EC 4.2.1.1
   CO2 + H2O <-> H+ + Bicarbonate  (cytosol)
   Genes: none (spontaneous)